23S rRNA modification in Porphyrobacter LM 6

Genome GCF_001720465.1 (Alphaproteobacteria); 6 of 12 orthologous groups present.

- RlmE, 23S rRNA U2552 (ribose-2'-O)-methylase RlmE/FtsJ (COG0293; EC 2.1.1.166): BG023_RS04060 (WP_069309330.1, 221 aa)
- RlmH, 23S rRNA pseudoU1915 N3-methylase RlmH (COG1576; EC 2.1.1.177): BG023_RS02355 (WP_069311076.1, 141 aa)
- RlmJ, 23S rRNA A2030 N6-methylase RlmJ (COG2961; EC 2.1.1.266): BG023_RS04440 (WP_069309388.1, 276 aa)
- RlmK, 23S rRNA G2069 N7-methylase RlmK or C1962 C5-methylase RlmI (COG1092; EC 2.1.1.264): BG023_RS07195 (WP_069309859.1, 296 aa)
- RlmN, 23S rRNA A2503 and tRNA A37 adenine C2-methylase RlmN (COG0820; EC 2.1.1.192): BG023_RS11025 (WP_069310497.1, 419 aa)
- RluA, 23S rRNA- or tRNA-specific pseudouridine synthase RluA (COG0564; EC 5.4.99.28;EC 5.4.99.29): BG023_RS02985 (WP_069309146.1, 220 aa), BG023_RS13450 (WP_069310892.1, 407 aa), BG023_RS13580 (WP_069310915.1, 317 aa)
Not found in this genome: RlmF (COG3129), RlmL (COG0116), RlmM (COG2933), RlhA (COG0826), MrnC (COG1939), YhaM (COG3481)
